EMBL GEMs Dictyoglomus turgidum DSM 6724: Pentose phosphate pathway
Organism: Dictyoglomus turgidum DSM 6724
11 reactions and 8 genes.
The model file names no subsystems; reactions are grouped by the subsystem or pathway that their identifiers have in BiGG, VMH, KEGG or MetaCyc, so a group may be only a fragment of its pathway.

1. 2-dehydro-3-deoxy-phosphogluconate aldolase (EDA), EC 4.1.2.55
   2-Dehydro-3-deoxy-D-gluconate 6-phosphate -> Glyceraldehyde 3-phosphate + Pyruvate  (cytosol)
   Genes: YP_002352546.1

2. Transaldolase (TALA), EC 2.2.1.2
   Glyceraldehyde 3-phosphate + Sedoheptulose 7-phosphate <-> D-Erythrose 4-phosphate + D-Fructose 6-phosphate  (cytosol)
   Genes: YP_002352397.1

3. Transketolase (TKT2), EC 2.2.1.1
   D-Erythrose 4-phosphate + D-Xylulose 5-phosphate <-> D-Fructose 6-phosphate + Glyceraldehyde 3-phosphate  (cytosol)
   Genes: YP_002352126.1

4. Transketolase (TKT1), EC 2.2.1.1
   Alpha-D-Ribose 5-phosphate + D-Xylulose 5-phosphate <-> Glyceraldehyde 3-phosphate + Sedoheptulose 7-phosphate  (cytosol)
   Genes: YP_002352126.1

5. Phosphofructokinase (s7p) (PFK_3), EC 2.7.1.11
   ATP + Sedoheptulose 7-phosphate -> ADP + H+ + Sedoheptulose 1,7-bisphosphate  (cytosol)
   Genes: YP_002353273.1

6. Sedoheptulose-bisphosphatase (SBP), EC 3.1.3.37
   H2O + Sedoheptulose 1,7-bisphosphate -> Phosphate + Sedoheptulose 7-phosphate  (cytosol)

7. Beta-D-Glucose-6-phosphate NADP+ 1-oxoreductase (G6PBDH), EC 1.1.1.49
   NADP+ + Beta D glucose 6 phosphate -> 6-phospho-D-glucono-1,5-lactone + H+ + NADPH  (cytosol)
   Genes: YP_002352006.1

8. Glucose 6-phosphate dehydrogenase (G6PDH2r), EC 1.1.1.49
   D-Glucose 6-phosphate + NADP+ <-> 6-phospho-D-glucono-1,5-lactone + H+ + NADPH  (cytosol)
   Genes: YP_002352006.1

9. Phosphogluconate dehydrogenase (GND), EC 1.1.1.44
   6-Phospho-D-gluconate + NADP+ -> CO2 + NADPH + D-Ribulose 5-phosphate  (cytosol)
   Genes: YP_002352140.1

10. Ribulose 5-phosphate 3-epimerase (RPE), EC 5.1.3.1
   D-Ribulose 5-phosphate <-> D-Xylulose 5-phosphate  (cytosol)
   Genes: YP_002353322.1

11. Ribose-5-phosphate isomerase (RPI), EC 5.3.1.6
   Alpha-D-Ribose 5-phosphate <-> D-Ribulose 5-phosphate  (cytosol)
   Genes: YP_002352704.1

Genes: YP_002352546.1, YP_002352006.1, YP_002352140.1, YP_002353273.1, YP_002353322.1, YP_002352704.1, YP_002352397.1, YP_002352126.1